# Amino acid metabolism > biosynthesis > pyruvate family > pyruvate-derived amino acids > leucine > isopropylmalate isomerase heterodimer > large subunit

Organism: Panicum hallii
Source: MapMan bin assignment (PLAZA 5.0)

Genes assigned to this bin (1):
- Pahal.1G020700

Identifier: 4.1.3.2.5.2.1
Parent bin: Amino acid metabolism > biosynthesis > pyruvate family > pyruvate-derived amino acids > leucine > isopropylmalate isomerase heterodimer
